Murein Biosynthesis in Vibrio diazotrophicus NBRC 103148
Subsystem of EMBL GEMs Vibrio diazotrophicus NBRC 103148, a genome-scale metabolic model of Vibrio diazotrophicus NBRC 103148. It holds 12 reactions and 8 genes.
The model file names no subsystems; reactions are grouped by the subsystem or pathway that their identifiers have in BiGG, VMH, KEGG or MetaCyc, so a group may be only a fragment of its pathway.

reaction | equation | compartment | EC | gene rule | PMID
MDDCP5pp: Murein D,D-carboxypeptidase (murein5p3p) (periplasm) | H2O + Two linked disacharide pentapeptide and tripeptide murein units (uncrosslinked, middle of chain) -> D-Alanine + Two linked disacharide tetrapeptide and tripeptide murein units (uncrosslinked, middle of chain) | periplasm | 3.4.16.4 | AAGA51_RS03950 [WP_042486485_1] or WP_081878696.1 | -
MLDCP2Bpp: Murein L,D-carboxypeptidase (murein4p3p) (periplasm) | H2O + Two linked disacharide tetrapeptide and tripeptide murein units (uncrosslinked, middle of chain) -> D-Alanine + Two linked disacharide tripeptide murein units (uncrosslinked, middle of chain) | periplasm | 3.4.17.13 | - | -
MPTG: Murein polymerizing transglycosylase | 2 Undecaprenyl-diphospho-N-acetylmuramoyl-(N-acetylglucosamine)-L-ala-D-glu-meso-2,6-diaminopimeloyl-D-ala-D-ala [cytosol] -> 2 H+ [cytosol] + 2 Undecaprenyl diphosphate [cytosol] + Two linked disacharide pentapeptide murein units (uncrosslinked, middle of chain) [periplasm] | several | - | mrcB [WP_042484478_1] or AAGA51_RS01200 [WP_042485078_1] or WP_042487405.1 or (murJ [WP_042484291_1] and mrcB [WP_042484478_1]) or (murJ [WP_042484291_1] and AAGA51_RS01200 [WP_042485078_1]) | -
MCTP1App: Murein crosslinking transpeptidase 1A:(A2pm->D-ala) (periplasm) | Two linked disacharide pentapeptide murein units (uncrosslinked, middle of chain) -> D-Alanine + Two disacharide linked murein units, pentapeptide crosslinked tetrapeptide (A2pm->D-ala) (middle of chain) | periplasm | - | AAGA51_RS12620 [WP_042480464_1] or mrcB [WP_042484478_1] or AAGA51_RS01200 [WP_042485078_1] or mrdA [WP_042486477_1] | -
MDDCP1pp: Murein D,D-carboxypeptidase (murein5px4p) (periplasm) | H2O + Two disacharide linked murein units, pentapeptide crosslinked tetrapeptide (A2pm->D-ala) (middle of chain) -> D-Alanine + Two disacharide linked murein units, tetrapeptide corsslinked tetrapeptide (A2pm->D-ala) (middle of chain) | periplasm | 3.4.16.4 | AAGA51_RS03950 [WP_042486485_1] or WP_081878696.1 | -
MLDCP1App: Murein L,D-carboxypeptidase (murein5px4p) (periplasm) | H2O + Two disacharide linked murein units, pentapeptide crosslinked tetrapeptide (A2pm->D-ala) (middle of chain) -> D-Alanyl-D-alanine + Two disacharide linked murein units, tripeptide crosslinked tetrapeptide (A2pm->D-ala) (middle of chain) | periplasm | 3.4.17.13 | - | -
MCTP1Bpp: Murein crosslinking transpeptidase 1B:(A2pm->A2pm) (periplasm) | Two linked disacharide pentapeptide murein units (uncrosslinked, middle of chain) -> D-Alanyl-D-alanine + Two disacharide linked murein units, pentapeptide corsslinked tripeptide (A2pm->A2pm) (middle of chain) | periplasm | - | mrcB [WP_042484478_1] or AAGA51_RS01200 [WP_042485078_1] | -
MDDCP3pp: Murein D,D-carboxypeptidase (murein5p5p) (periplasm) | H2O + Two linked disacharide pentapeptide murein units (uncrosslinked, middle of chain) -> D-Alanine + Two linked disacharide pentapeptide and tetrapeptide murein units (uncrosslinked, middle of chain) | periplasm | 3.4.16.4 | AAGA51_RS03950 [WP_042486485_1] or WP_081878696.1 | -
MDDCP4pp: Murein D,D-carboxypeptidase (murein5p4p) (periplasm) | H2O + Two linked disacharide pentapeptide and tetrapeptide murein units (uncrosslinked, middle of chain) -> D-Alanine + Two linked disacharide tetrapeptide murein units (uncrosslinked, middle of chain) | periplasm | 3.4.16.4 | AAGA51_RS03950 [WP_042486485_1] or WP_081878696.1 | -
MPTG2: Murein polymerizing transglycosylase 2 (three linked units) | Undecaprenyl-diphospho-N-acetylmuramoyl-(N-acetylglucosamine)-L-ala-D-glu-meso-2,6-diaminopimeloyl-D-ala-D-ala [cytosol] + Two linked disacharide pentapeptide murein units (uncrosslinked, middle of chain) [periplasm] -> H+ [cytosol] + Undecaprenyl diphosphate [cytosol] + Three linked disacharide pentapeptide murein units (uncrosslinked, middle of chain) [periplasm] | several | - | mrcB [WP_042484478_1] or AAGA51_RS01200 [WP_042485078_1] or WP_042487405.1 or (murJ [WP_042484291_1] and mrcB [WP_042484478_1]) or (murJ [WP_042484291_1] and AAGA51_RS01200 [WP_042485078_1]) | -
MCTP2App: Murein crosslinking transpeptidase 1A:(A2pm->D-ala) (periplasm) | Three linked disacharide pentapeptide murein units (uncrosslinked, middle of chain) -> 2 D-Alanine + Three disacharide linked murein units (pentapeptide crosslinked tetrapeptide (A2pm->D-ala) tetrapeptide corsslinked tetrapeptide (A2pm->D-ala)) (middle of chain) | periplasm | - | AAGA51_RS12620 [WP_042480464_1] or mrcB [WP_042484478_1] or AAGA51_RS01200 [WP_042485078_1] or mrdA [WP_042486477_1] | -
MDDCP2pp: Murein D,D-carboxypeptidase (murein5px4px4p) (periplasm) | H2O + Three disacharide linked murein units (pentapeptide crosslinked tetrapeptide (A2pm->D-ala) tetrapeptide corsslinked tetrapeptide (A2pm->D-ala)) (middle of chain) -> D-Alanine + Three disacharide linked murein units (tetrapeptide crosslinked tetrapeptide (A2pm->D-ala) & tetrapeptide corsslinked tetrapeptide (A2pm->D-ala)) (middle of chain) | periplasm | 3.4.16.4 | AAGA51_RS03950 [WP_042486485_1] or WP_081878696.1 | -

Genes: AAGA51_RS12620, mrcB, AAGA51_RS01200, mrdA, AAGA51_RS03950, WP_081878696.1, WP_042487405.1, murJ